Organism: Spirodela polyrhiza
Source: SpirodelaCyc enzyme list, placed on PMN pathways by enzyme name (computationally predicted pathway/genome database)

Reaction steps:
1. lauroyl-CoA + H2O => H+ + laurate + coenzyme A (EC 3.1.2.2)
   no enzyme is linked to this step in the database
2. laurate + NADPH + dioxygen + H+ => 7-hydroxylaurate + NADP+ + H2O (EC 1.14.13.206)
   enzyme: laurate 7-monooxygenase, encoded by SPIPO8G0027200
3. coenzyme A + 7-hydroxylaurate + ATP => 7-hydroxylauroyl-CoA + diphosphate + AMP (EC 6.2.1.3)
   no enzyme is linked to this step in the database
4. 7-hydroxylauroyl-CoA + 3 malonyl-CoA + 2 H+ => 2-(8-hydroxy-2-oxotridecyl)-6-oxopyran-4-olate + 3 CO2 + 4 coenzyme A
   enzyme: tetraketide alpha-pyrone synthase, encoded by SPIPO16G0013800, SPIPO1G0062300
5. 2-(8-hydroxy-2-oxotridecyl)-6-oxopyran-4-olate + NADPH + H+ => 2-(2,8-dihydroxytridecyl)-6-oxopyran-4-olate + NADP+ (EC 1.1.1)
   enzyme: tetraketide alpha-pyrone reductase, encoded by SPIPO10G0016700
6. 7-hydroxylauroyl-CoA + 2 NADPH + 2 H+ => dodecane-1,7-diol + coenzyme A + 2 NADP+ (EC 1.2.1.84)
   no enzyme is linked to this step in the database
   follows step 3
7. stearoyl-CoA + H2O => H+ + stearate + coenzyme A (EC 3.1.2.2)
   no enzyme is linked to this step in the database
8. stearate + dioxygen + a reduced [NADPH-hemoprotein reductase] => 18-hydroxystearate + an oxidized [NADPH-hemoprotein reductase] + H2O (EC 1.14.14.80)
   no enzyme is linked to this step in the database
9. 18-hydroxystearate + coenzyme A + ATP => 18-hydroxystearoyl-CoA + diphosphate + AMP (EC 6.2.1.3)
   no enzyme is linked to this step in the database
10. 18-hydroxystearoyl-CoA + 2 NADPH + 2 H+ => 1,18-octadecane-diol + coenzyme A + 2 NADP+ (EC 1.2.1.84)
   no enzyme is linked to this step in the database
11. oleoyl-CoA + H2O => H+ + oleate + coenzyme A (EC 3.1.2.2)
   no enzyme is linked to this step in the database
12. oleate + dioxygen + a reduced [NADPH-hemoprotein reductase] => 18-hydroxyoleate + an oxidized [NADPH-hemoprotein reductase] + H2O (EC 1.14.14.80)
   no enzyme is linked to this step in the database
13. 18-hydroxyoleate + coenzyme A + ATP => 18-hydroxyoleoyl-CoA + diphosphate + AMP (EC 6.2.1.3)
   no enzyme is linked to this step in the database
14. 18-hydroxyoleoyl-CoA + 2 NADPH + 2 H+ => (9Z)-octadec-9-ene-1,18-diol + coenzyme A + 2 NADP+ (EC 1.2.1.84)
   no enzyme is linked to this step in the database
15. palmitoyl-CoA + H2O => H+ + palmitate + coenzyme A (EC 3.1.2.2)
   enzyme: palmitoyl-CoA thioesterase, encoded by SPIPO4G0085300, SPIPO4G0077800, SPIPO11G0053600, SPIPO11G0053500
16. palmitate + dioxygen + a reduced [NADPH-hemoprotein reductase] => 16-hydroxypalmitate + an oxidized [NADPH-hemoprotein reductase] + H2O (EC 1.14.14.80)
   no enzyme is linked to this step in the database
17. 16-hydroxypalmitate + coenzyme A + ATP => 16-hydroxypalmitoyl-CoA + diphosphate + AMP (EC 6.2.1.3)
   no enzyme is linked to this step in the database
18. 16-hydroxypalmitoyl-CoA + 2 NADPH + 2 H+ => 1,16-hexadecane-diol + coenzyme A + 2 NADP+ (EC 1.2.1.84)
   no enzyme is linked to this step in the database

Genes (8): SPIPO8G0027200, SPIPO16G0013800, SPIPO1G0062300, SPIPO10G0016700, SPIPO4G0085300, SPIPO4G0077800, SPIPO11G0053600, SPIPO11G0053500

Pathway name: sporopollenin precursors biosynthesis

Identifier: PWY-6733
Synonyms: sporopollenin monomer biosynthesis
Pathway class: Metabolic Clusters; Plant Cell Structures
Evidence in the reference record: experimental
References: PMID 21193572

Summary (from the reference record of this pathway):
Sporopollenin is a complex polymer that constitutes the outer (exine) layer of spores and pollen wall. The sporopollenin polymer confers on the exine physical strength, chemical inertness and elasticity. The chemical composition of sporopollenin remains poorly characterized due to its extreme resistance to chemical and biological degradations. However limited data indicates the presence of aliphatic polyhydroxy compounds and phenolic hydroxyl groups [PMID 14713155]. Several genes and their encoded enzymes involved in sporopollenin biosynthesis have been identified in the recent years [PMID 21193572, 19700560, 21193570, 17496121, 19218397]. The genetic and biochemical data further suggest that sporopollenin components include hydroxylated fatty acids and their derived tetraketide α-pyrones. The sporopollenin components are presumably coupled with ester and ether linkages. Nonetheless, the exact chemical nature of the sporopollenin polymer and its components still remains to be elucidated. For example, although in vitro enzyme characterization supports the presence of tetraketide α-pyrones but their occurrence in Arabidopsis has not been reported. CYP704B1, CYP703A2, ACOS5, PKSA, PKSB, TKPR1 and TKPR2 are tightly co-expressed.
